Pathway: Inositol phosphate metabolism - Bradyrhizobium betae
KEGG pathway bbet00562
Organism: Bradyrhizobium betae (Prokaryotes > Bacteria > Alphaproteobacteria > Bradyrhizobium)
Derived from the reference map by orthology, which does not show that the pathway is active here.
Class: Metabolism > Carbohydrate metabolism

Reactions
- 1D-myo-Inositol 3-phosphate => myo-Inositol. 1D-myo-Inositol 3-phosphate + H2O <=> myo-Inositol + Orthophosphate (R01187, EC 3.1.3.25). Catalysed by myo-inositol-1(or 4)-monophosphatase: F8237_10285, F8237_20350.
- Inositol 1-phosphate => myo-Inositol. Inositol 1-phosphate + H2O <=> myo-Inositol + Orthophosphate (R01185, EC 3.1.3.25). Catalysed by myo-inositol-1(or 4)-monophosphatase: F8237_10285, F8237_20350.
- 3-Oxopropanoate => Acetyl-CoA. 3-Oxopropanoate + CoA + NAD+ <=> Acetyl-CoA + CO2 + NADH + H+ (R00705, EC 1.2.1.18, 1.2.1.27). Catalysed by malonate-semialdehyde dehydrogenase (acetylating) / methylmalonate-semialdehyde dehydrogenase: F8237_02085.
- 3-Oxopropanoate => Acetyl-CoA. 3-Oxopropanoate + CoA + NADP+ <=> Acetyl-CoA + CO2 + NADPH + H+ (R00706, EC 1.2.1.18). Catalysed by malonate-semialdehyde dehydrogenase (acetylating) / methylmalonate-semialdehyde dehydrogenase: F8237_02085.
- Glycerone phosphate => D-Glyceraldehyde 3-phosphate. D-Glyceraldehyde 3-phosphate <=> Glycerone phosphate (R01015, EC 5.3.1.1). Catalysed by triosephosphate isomerase (TIM): F8237_31615.
- myo-Inositol 4-phosphate => myo-Inositol. myo-Inositol 4-phosphate + H2O <=> myo-Inositol + Orthophosphate (R01186, EC 3.1.3.25). Catalysed by myo-inositol-1(or 4)-monophosphatase: F8237_10285, F8237_20350.
